NADH dehydrogenase in Collinsella aerofaciens C11

Genome GCF_003856815.1 (Actinomycetota); 3 of 15 orthologous groups present.

- NuoL, Membrane H+-translocase/NADH:ubiquinone oxidoreductase subunit 5 (chain L)/Multisubunit Na+/H+ antiporter, MnhA subunit (COG1009; EC 7.1.1.2): CV096_RS00370 (WP_124785733.1, 960 aa), CV096_RS05975 (WP_124786293.1, 485 aa)
  a ubiquinone + NADH + 5 H(+)(in) = a ubiquinol + NAD(+) + 4 H(+)(out)
- NuoI, Formate hydrogenlyase subunit 6/NADH:ubiquinone oxidoreductase 23 kD subunit (chain I) (COG1143; EC 7.1.1.2): CV096_RS00390 (WP_117773679.1, 113 aa), CV096_RS01025 (WP_124785781.1, 1179 aa), CV096_RS01970 (WP_124785960.1, 417 aa), CV096_RS05955 (WP_124786290.1, 238 aa), CV096_RS07405 (WP_117840163.1, 401 aa)
  a ubiquinone + NADH + 5 H(+)(in) = a ubiquinol + NAD(+) + 4 H(+)(out)
- NuoF, NADH:ubiquinone oxidoreductase, NADH-binding 51 kD subunit (chain F) (COG1894; EC 7.1.1.2): CV096_RS03220 (WP_124786035.1, 610 aa)
  a ubiquinone + NADH + 5 H(+)(in) = a ubiquinol + NAD(+) + 4 H(+)(out)
Not found in this genome: NuoB (COG0377), NuoD (COG0649), NuoK (COG0713), NuoA (COG0838), NuoJ (COG0839), NuoC (COG0852), NuoH (COG1005), NuoN (COG1007), NuoM (COG1008), NuoG (COG1034), NuoE (COG1905), NDUFA12 (COG3761)
